A KEGG organism pathway
Organism: Rhodoluna lacicola (Prokaryotes > Bacteria > Actinomycetota > Rhodoluna)
Projected from a reference pathway through KEGG orthologs, so not all of it need apply to this organism.

Reaction sequence 1
1) L-Serine <=> O-Acetyl-L-serine. L-Serine + Acetyl-CoA <=> O-Acetyl-L-serine + CoA (R00586, EC 2.3.1.30). Catalysed by serine O-acetyltransferase: Rhola_00009720.
2) O-Acetyl-L-serine + Hydrogen sulfide => L-Cysteine. O-Acetyl-L-serine + Hydrogen sulfide <=> L-Cysteine + Acetate (R00897, EC 2.5.1.47). Catalysed by cysteine synthase: Rhola_00009710.

Reaction sequence 2 (genes listed for only part of it)
1) L-Aspartate => 4-Phospho-L-aspartate. ATP + L-Aspartate <=> ADP + 4-Phospho-L-aspartate (R00480, EC 2.7.2.4). Catalysed by aspartate kinase: Rhola_00003130.
2) 4-Phospho-L-aspartate => L-Aspartate 4-semialdehyde. L-Aspartate 4-semialdehyde + Orthophosphate + NADP+ <=> 4-Phospho-L-aspartate + NADPH + H+ (R02291, EC 1.2.1.11). Catalysed by aspartate-semialdehyde dehydrogenase: Rhola_00003140.
3) L-Aspartate 4-semialdehyde <=> L-Homoserine. L-Homoserine + NAD+ <=> L-Aspartate 4-semialdehyde + NADH + H+ (R01773, EC 1.1.1.3). Catalysed by homoserine dehydrogenase: Rhola_00004110. Alternatively: L-Homoserine + NADP+ <=> L-Aspartate 4-semialdehyde + NADPH + H+ (R01775, EC 1.1.1.3). Catalysed by homoserine dehydrogenase: Rhola_00004110.
4) L-Homoserine <=> O-Succinyl-L-homoserine. Succinyl-CoA + L-Homoserine <=> CoA + O-Succinyl-L-homoserine (R01777, EC 2.3.1.46). Catalysed by homoserine O-acetyltransferase/O-succinyltransferase: Rhola_00009470.
5) O-Succinyl-L-homoserine => L-Cystathionine. Reaction R03260. No gene is listed for this step.
6) From the product of step 3: L-Homoserine => O-Phospho-L-homoserine. ATP + L-Homoserine <=> ADP + O-Phospho-L-homoserine (R01771, EC 2.7.1.39). Catalysed by homoserine kinase: Rhola_00004130.
7) O-Phospho-L-homoserine => L-Cystathionine. Reaction R13363. No gene is listed for this step.
8) L-Cystathionine => L-Homocysteine. L-Cystathionine + H2O <=> L-Homocysteine + Ammonia + Pyruvate (R01286, EC 4.4.1.13). Catalysed by cysteine-S-conjugate beta-lyase: Rhola_00003500.
9) L-Homocysteine => L-Methionine. 5-Methyltetrahydrofolate + L-Homocysteine <=> Tetrahydrofolate + L-Methionine (R00946, EC 2.1.1.13). Catalysed by 5-methyltetrahydrofolate--homocysteine methyltransferase: Rhola_00008090.

Reaction sequence 3 (genes listed for only part of it)
1) L-Methionine => S-Adenosyl-L-methionine. Orthophosphate + Diphosphate + S-Adenosyl-L-methionine <=> ATP + L-Methionine + H2O (R00177, EC 2.5.1.6). Catalysed by S-adenosylmethionine synthetase: Rhola_00014010.
2) S-Adenosyl-L-methionine => S-Adenosyl-L-homocysteine. Reaction R04858. No gene is listed for this step.
3) S-Adenosyl-L-homocysteine => L-Homocysteine. S-Adenosyl-L-homocysteine + H2O <=> Adenosine + L-Homocysteine (R00192, EC 3.13.2.1). Catalysed by adenosylhomocysteinase: Rhola_00011170.
4) L-Serine + L-Homocysteine => L-Cystathionine. Reaction R01290. No gene is listed for this step.

Further reactions
Methanethiol => L-Methionine. O-Acetyl-L-homoserine + Methanethiol <=> L-Methionine + Acetate (R00651, EC 2.5.1.49). Catalysed by O-acetylhomoserine (thiol)-lyase: Rhola_00009460.
L-Homoserine => O-Acetyl-L-homoserine. Acetyl-CoA + L-Homoserine <=> CoA + O-Acetyl-L-homoserine (R01776, EC 2.3.1.31). Catalysed by homoserine O-acetyltransferase/O-succinyltransferase: Rhola_00009470.
O-Acetyl-L-homoserine => L-Homocysteine. O-Acetyl-L-homoserine + Hydrogen sulfide <=> L-Homocysteine + Acetate (R01287, EC 2.5.1.49). Catalysed by O-acetylhomoserine (thiol)-lyase: Rhola_00009460.
O-Acetyl-L-homoserine => L-Homocysteine. O-Acetyl-L-homoserine + Thiosulfate + Thioredoxin + H+ <=> L-Homocysteine + Sulfite + Thioredoxin disulfide + Acetate (R02026). Catalysed by O-acetylhomoserine (thiol)-lyase: Rhola_00009460.
2-Oxobutanoate <=> (S)-2-Aminobutanoate. (S)-2-Aminobutanoate + 2-Oxoglutarate <=> 2-Oxobutanoate + L-Glutamate (R10991, EC 2.6.1.42). Catalysed by branched-chain amino acid aminotransferase: Rhola_00010760.
O-Succinyl-L-homoserine => L-Homocysteine. O-Succinyl-L-homoserine + Hydrogen sulfide <=> L-Homocysteine + Succinate (R01288, EC 2.5.1.-). Catalysed by O-succinylhomoserine sulfhydrylase: Rhola_00003510.
L-Cysteine <=> Pyruvate. L-Cysteine + H2O <=> Hydrogen sulfide + Pyruvate + Ammonia (R00782, EC 4.4.1.13). Catalysed by cysteine-S-conjugate beta-lyase: Rhola_00003500.
3-Sulfino-L-alanine => 3-Sulfinylpyruvate. 3-Sulfino-L-alanine + 2-Oxoglutarate <=> 3-Sulfinylpyruvate + L-Glutamate (R02619, EC 2.6.1.1). Catalysed by aspartate aminotransferase: Rhola_00002330.
Mercaptopyruvate => 3-Mercaptolactate. 3-Mercaptolactate + NAD+ <=> Mercaptopyruvate + NADH + H+ (R03104, EC 1.1.1.27). Catalysed by L-lactate dehydrogenase: Rhola_00012940.
Mercaptopyruvate => Pyruvate. Mercaptopyruvate + Thioredoxin <=> Hydrogen sulfide + Pyruvate + Thioredoxin disulfide (R03105, EC 2.8.1.2). Catalysed by thiosulfate/3-mercaptopyruvate sulfurtransferase: Rhola_00007000.
L-Cysteine <=> Mercaptopyruvate. L-Cysteine + 2-Oxoglutarate <=> Mercaptopyruvate + Glutamate (R00896, EC 2.6.1.1). Catalysed by aspartate aminotransferase: Rhola_00002330.
L-Cysteate <=> 3-Sulfopyruvate. L-Cysteate + 2-Oxoglutarate <=> 3-Sulfopyruvate + L-Glutamate (R02433, EC 2.6.1.1). Catalysed by aspartate aminotransferase: Rhola_00002330.
L-Cystine => Thiocysteine. L-Cystine + H2O <=> Pyruvate + Ammonia + Thiocysteine (R02408, EC 4.4.1.13). Catalysed by cysteine-S-conjugate beta-lyase: Rhola_00003500.
O-Phospho-L-serine <=> 3-Phosphonooxypyruvate. O-Phospho-L-serine + 2-Oxoglutarate <=> 3-Phosphonooxypyruvate + L-Glutamate (R04173, EC 2.6.1.52). Catalysed by phosphoserine aminotransferase: Rhola_00010370.
3-Phosphonooxypyruvate <=> 3-Phospho-D-glycerate. 3-Phospho-D-glycerate + NAD+ <=> 3-Phosphonooxypyruvate + NADH + H+ (R01513, EC 1.1.1.95). Catalysed by D-3-phosphoglycerate dehydrogenase / 2-oxoglutarate reductase: Rhola_00010800.
O-Phospho-L-serine => L-Cysteine. O-Phospho-L-serine + Hydrogen sulfide <=> L-Cysteine + Orthophosphate (R07274, EC 2.5.1.47). Catalysed by cysteine synthase: Rhola_00009710.

Name of this pathway: Cysteine and methionine metabolism - Rhodoluna lacicola
KEGG pathway rla00270
Class: Metabolism > Amino acid metabolism

Cysteine and methionine are sulfur-containing amino acids. Cysteine is synthesized from serine through different pathways in different organism groups. In bacteria and plants, cysteine is converted from serine (via acetylserine) by transfer of hydrogen sulfide. In animals, methionine-derived homocysteine is used as sulfur source and its condensation product with serine (cystathionine) is converted to cysteine. Cysteine is metabolized to pyruvate in multiple routes. Methionine is an essential amino acid, which animals cannot synthesize. In bacteria and plants, methionine is synthesized from aspartate. S-Adenosylmethionine (SAM), synthesized from methionine and ATP, is a methyl group donor in many important transfer reactions including DNA methylation for regulation of gene expression. SAM may also be used to regenerate methionine in the methionine salvage pathway.

Modules complete in this genome
Cysteine biosynthesis, serine => cysteine (M00021)
